# Hormone signaling - Phaseolus vulgaris (common bean)
KEGG pathway pvu04081
Organism: Phaseolus vulgaris (common bean) (Eukaryotes > Plants > Eudicots > Pea family)
Projected from a reference pathway through KEGG orthologs, so not all of it need apply to this organism.
Class: Environmental Information Processing > Signaling molecules and interaction

[Genes]
  AGB1 (137820931): guanine nucleotide-binding protein subunit beta-1 [K04536]
  137818510: solute carrier family 40 member 2-like isoform X1 [K14685]
  137819375: solute carrier family 40 member 2-like isoform X1 [K14685]
  137807411: heptahelical transmembrane protein 2-like [K07297]
  HHP1 (137807580): heptahelical transmembrane protein 1 [K07297]
  137810022: heptahelical transmembrane protein 4 isoform X1 [K07297]
  137821449: heptahelical transmembrane protein 2-like isoform X1 [K07297]
  137822992: heptahelical transmembrane protein 4-like [K07297]
